MapMan bin: Protein homeostasis > ubiquitin-proteasome system > ubiquitin-fold protein conjugation > ubiquitin conjugation (ubiquitylation) > ubiquitin-ligase E3 activities > RING-domain E3 ligase activities > RING-H2-class ligase activities > ubiquitin protein ligase (BRIZ)
Species: Salvia bowleyana
Database: MapMan bin assignment (PLAZA 5.0)
Identifier: 19.2.2.1.4.3.3.4
Parent bin: Protein homeostasis > ubiquitin-proteasome system > ubiquitin-fold protein conjugation > ubiquitin conjugation (ubiquitylation) > ubiquitin-ligase E3 activities > RING-domain E3 ligase activities > RING-H2-class ligase activities

Genes assigned to this bin (1):
- SalBow6G3793
